A KEGG organism pathway
Organism: Paucimonas lemoignei (Prokaryotes > Bacteria > Betaproteobacteria > Paucimonas)
Genes are placed on KEGG's reference pathway by orthology. The organism may not use every step.

Reactions:
- L-Tyrosine => L-Tyrosyl-tRNA(Tyr). ATP + L-Tyrosine + tRNA(Tyr) <=> AMP + Diphosphate + L-Tyrosyl-tRNA(Tyr) (R02918, EC 6.1.1.1). Catalysed by tyrosyl-tRNA synthetase: tyrS (NCTC10937_04896).
- L-Alanine => L-Alanyl-tRNA. ATP + L-Alanine + tRNA(Ala) <=> AMP + Diphosphate + L-Alanyl-tRNA (R03038, EC 6.1.1.7). Catalysed by alanyl-tRNA synthetase: alaS (NCTC10937_03862).
- L-Arginine => L-Arginyl-tRNA(Arg). ATP + L-Arginine + tRNA(Arg) <=> AMP + Diphosphate + L-Arginyl-tRNA(Arg) (R03646, EC 6.1.1.19). Catalysed by arginyl-tRNA synthetase: argS (NCTC10937_00598).
- L-Asparaginyl-tRNA(Asn) => L-Aspartyl-tRNA(Asn). L-Asparaginyl-tRNA(Asn) + L-Glutamate + Orthophosphate + ADP <=> L-Aspartyl-tRNA(Asn) + L-Glutamine + ATP + H2O (R04212, EC 6.3.5.6). Catalysed by aspartyl-tRNA(Asn)/glutamyl-tRNA(Gln) amidotransferase subunit A: gatA_1 (NCTC10937_01001); aspartyl-tRNA(Asn)/glutamyl-tRNA(Gln) amidotransferase subunit B: gatB (NCTC10937_01000); aspartyl-tRNA(Asn)/glutamyl-tRNA(Gln) amidotransferase subunit C: gatC (NCTC10937_01002).
- L-Cysteine => L-Cysteinyl-tRNA(Cys). ATP + L-Cysteine + tRNA(Cys) <=> AMP + Diphosphate + L-Cysteinyl-tRNA(Cys) (R03650, EC 6.1.1.16). Catalysed by cysteinyl-tRNA synthetase: cysS (NCTC10937_03688).
- L-Glutamine => Glutaminyl-tRNA. ATP + L-Glutamine + tRNA(Gln) <=> AMP + Diphosphate + Glutaminyl-tRNA (R03652, EC 6.1.1.18). Catalysed by glutaminyl-tRNA synthetase: glnS (NCTC10937_03689).
- Glutaminyl-tRNA => L-Glutamyl-tRNA(Gln). Glutaminyl-tRNA + L-Glutamate + Orthophosphate + ADP <=> L-Glutamyl-tRNA(Gln) + L-Glutamine + ATP + H2O (R03905, EC 6.3.5.7). Catalysed by aspartyl-tRNA(Asn)/glutamyl-tRNA(Gln) amidotransferase subunit A: gatA_1; aspartyl-tRNA(Asn)/glutamyl-tRNA(Gln) amidotransferase subunit B: gatB; aspartyl-tRNA(Asn)/glutamyl-tRNA(Gln) amidotransferase subunit C: gatC.
- Glycine => Glycyl-tRNA(Gly). ATP + Glycine + tRNA(Gly) <=> AMP + Diphosphate + Glycyl-tRNA(Gly) (R03654, EC 6.1.1.14). Catalysed by glycyl-tRNA synthetase alpha chain: glyQ (NCTC10937_00008); glycyl-tRNA synthetase beta chain: glyS (NCTC10937_00007).
- L-Histidine => L-Histidyl-tRNA(His). ATP + L-Histidine + tRNA(His) <=> AMP + Diphosphate + L-Histidyl-tRNA(His) (R03655, EC 6.1.1.21). Catalysed by histidyl-tRNA synthetase: hisS (NCTC10937_01364).
- L-Isoleucine => L-Isoleucyl-tRNA(Ile). ATP + L-Isoleucine + tRNA(Ile) <=> AMP + Diphosphate + L-Isoleucyl-tRNA(Ile) (R03656, EC 6.1.1.5). Catalysed by isoleucyl-tRNA synthetase: ileS (NCTC10937_00943).
- L-Leucine => L-Leucyl-tRNA. ATP + L-Leucine + tRNA(Leu) <=> AMP + Diphosphate + L-Leucyl-tRNA (R03657, EC 6.1.1.4). Catalysed by leucyl-tRNA synthetase: leuS (NCTC10937_04774).
- L-Lysine => L-Lysyl-tRNA. ATP + L-Lysine + tRNA(Lys) <=> AMP + Diphosphate + L-Lysyl-tRNA (R03658, EC 6.1.1.6). Catalysed by lysyl-tRNA synthetase, class II: lysS (NCTC10937_01431).
- L-Methionine => L-Methionyl-tRNA. ATP + L-Methionine + tRNA(Met) <=> AMP + Diphosphate + L-Methionyl-tRNA (R03659, EC 6.1.1.10). Catalysed by methionyl-tRNA synthetase: metG (NCTC10937_04210).
- L-Methionyl-tRNA + 10-Formyltetrahydrofolate <=> Tetrahydrofolate + N-Formylmethionyl-tRNA (R03940, EC 2.1.2.9). Catalysed by methionyl-tRNA formyltransferase: fmt (NCTC10937_00013).
- L-Phenylalanine => L-Phenylalanyl-tRNA(Phe). ATP + L-Phenylalanine + tRNA(Phe) <=> AMP + Diphosphate + L-Phenylalanyl-tRNA(Phe) (R03660, EC 6.1.1.20). Catalysed by phenylalanyl-tRNA synthetase alpha chain: pheS (NCTC10937_02121); phenylalanyl-tRNA synthetase beta chain: pheT (NCTC10937_02122).
- L-Proline => L-Prolyl-tRNA(Pro). ATP + L-Proline + tRNA(Pro) <=> AMP + Diphosphate + L-Prolyl-tRNA(Pro) (R03661, EC 6.1.1.15). Catalysed by prolyl-tRNA synthetase: proS (NCTC10937_01525).
- L-Serine => L-Seryl-tRNA(Ser). ATP + L-Serine + tRNA(Ser) <=> AMP + Diphosphate + L-Seryl-tRNA(Ser) (R03662, EC 6.1.1.11). Catalysed by seryl-tRNA synthetase: serS (NCTC10937_03513).
- L-Threonine => L-Threonyl-tRNA(Thr). ATP + L-Threonine + tRNA(Thr) <=> AMP + Diphosphate + L-Threonyl-tRNA(Thr) (R03663, EC 6.1.1.3). Catalysed by threonyl-tRNA synthetase: thrS (NCTC10937_02117).
- L-Tryptophan => L-Tryptophanyl-tRNA(Trp). ATP + L-Tryptophan + tRNA(Trp) <=> AMP + Diphosphate + L-Tryptophanyl-tRNA(Trp) (R03664, EC 6.1.1.2). Catalysed by tryptophanyl-tRNA synthetase: trpS (NCTC10937_01048).
- L-Valine => L-Valyl-tRNA(Val). ATP + L-Valine + tRNA(Val) <=> AMP + Diphosphate + L-Valyl-tRNA(Val) (R03665, EC 6.1.1.9). Catalysed by valyl-tRNA synthetase: valS (NCTC10937_04252).
- L-Aspartate => L-Aspartyl-tRNA(Asp). tRNA(Asp) + L-Aspartate + ATP <=> L-Aspartyl-tRNA(Asp) + Diphosphate + AMP (R05577, EC 6.1.1.12). Catalysed by aspartyl-tRNA synthetase: aspS (NCTC10937_01532).
- L-Glutamate => L-Glutamyl-tRNA(Glu). tRNA(Glu) + L-Glutamate + ATP <=> L-Glutamyl-tRNA(Glu) + Diphosphate + AMP (R05578, EC 6.1.1.17). Catalysed by glutamyl-tRNA synthetase: gltX (NCTC10937_03330).
- L-Serine => L-Seryl-tRNA(Sec). ATP + L-Serine + tRNA(Sec) <=> AMP + Diphosphate + L-Seryl-tRNA(Sec) (R08218, EC 6.1.1.11). Catalysed by seryl-tRNA synthetase: serS.

Other genes on the map:
- NCTC10937_02970: tRNA-Asn [K14220]
- NCTC10937_01734: tRNA-Asp [K14221]
- NCTC10937_04894: tRNA-Ile [K14227]
- NCTC10937_04429: tRNA-Met [K14230]
- NCTC10937_00964: tRNA-Pro [K14232]
- NCTC10937_04884: tRNA-Trp [K14235]
- NCTC10937_04887: tRNA-Tyr [K14236]

This pathway is Aminoacyl-tRNA biosynthesis - Paucimonas lemoignei.
KEGG pathway plg00970
Class: Genetic Information Processing > Translation
